Organism: Serinus canaria. Proteins placed by automatic annotation (unreviewed entries).

Member: aminocarboxymuconate-semialdehyde decarboxylase (EC 4.1.1.45). Genes: ACMSD (A0A8C9N9F4)
  (2Z,4Z)-2-amino-3-carboxymuconate 6-semialdehyde + H(+) = 2-aminomuconate 6-semialdehyde + CO2 [RHEA:16557]

Pathway: quinolate metabolism (secondary metabolite metabolism) in Serinus canaria.
